RNA biosynthesis > RNA polymerase III-dependent transcription > TFIIIe transcription factor complex > RPC82 component
Ostreococcus lucimarinus, MapMan bin assignment (Mercator4 X4, Ensembl Plants 39)

Identifier: 15.4.5.1
Parent bin: RNA biosynthesis > RNA polymerase III-dependent transcription > TFIIIe transcription factor complex

Genes assigned to this bin (1):
- Rpc3 (DNA-directed RNA polymerase III 62 kDa polypeptide (RNA polymerase C subunit 3))
